Path2Models BMID000000141994: Fructose and mannose metabolism
Organism: Oceanimonas sp. (strain GK1)
14 reactions and 17 genes.
The model assigns no subsystems; reactions are grouped by the KEGG pathway of their KEGG reaction, so a group may be only a fragment of its pathway. Arrows are two-way because the pipeline did not curate directions.

1. D-fructose-1,6-bisphosphate D-glyceraldehyde-3-phosphate-lyase (glycerone-phosphate-forming) (MNXR2184_i), EC 4.1.2.13
   D-fructofuranose 1,6-bisphosphate(4-) <=> D-glyceraldehyde 3-phosphate + glycerone phosphate  (intracellular)
   Genes: GU3_13045 or MetaCyc_GI6E_2708_MONOMER

2. D-glyceraldehyde-3-phosphate aldose-ketose-isomerase (MNXR5115_i), EC 5.3.1.1
   glycerone phosphate <=> D-glyceraldehyde 3-phosphate  (intracellular)
   Genes: GU3_10575 or MetaCyc_GI6E_2197_MONOMER

3. D-Fructose 1-phosphate D-glyceraldehyde-3-phosphate-lyase (MNXR2185_i), EC 4.1.2.13
   D-glyceraldehyde + glycerone phosphate <=> D-fructofuranose 1-phosphate(2-)  (intracellular)
   Genes: GU3_13045 or MetaCyc_GI6E_2708_MONOMER

4. Protein-N(pai)-phosphohistidine:sugar N(pai)-phosphotransferase (MNXR59461_i), EC 2.7.1.69
   2 H(+) + Protein histidine + D-fructofuranose 1-phosphate(2-) <=> beta-D-fructofuranose + Protein N(pi)-phospho-L-histidine  (intracellular)
   Genes: GU3_11790

5. ATP:D-fructose 1-phosphotransferase (MNXR20480_i), EC 2.7.1.3
   H(+) + ADP + D-fructofuranose 1-phosphate(2-) <=> beta-D-fructofuranose + ATP  (intracellular)
   Genes: GU3_11790

6. ATP:D-fructose-1-phosphate 6-phosphotransferase (MNXR2301_i), EC 2.7.1.56
   H(+) + D-fructofuranose 1,6-bisphosphate(4-) + ADP <=> ATP + D-fructofuranose 1-phosphate(2-)  (intracellular)
   Genes: GU3_11795 or MetaCyc_GI6E_2446_MONOMER

7. ATP:D-fructose-6-phosphate 1-phosphotransferase (MNXR39694_i), EC 2.7.1.11
   H(+) + D-fructofuranose 1,6-bisphosphate(4-) + ADP <=> ATP + beta-D-fructofuranose 6-phosphate(2-)  (intracellular)
   Genes: GU3_10580 or GU3_01390 or GU3_09270 or MetaCyc_GI6E_2198_MONOMER

8. D-Fructose-1,6-bisphosphate 1-phosphohydrolase (MNXR39683_i), EC 3.1.3.11
   H2O + D-fructofuranose 1,6-bisphosphate(4-) <=> beta-D-fructofuranose 6-phosphate(2-) + phosphate  (intracellular)
   Genes: GU3_01390 or GU3_09270 or GU3_10580 or MetaCyc_GI6E_283_MONOMER or MetaCyc_GI6E_1928_MONOMER

9. diphosphate:D-fructose-6-phosphate 1-phosphotransferase (MNXR39690_i), EC 2.7.1.90
   H(+) + D-fructofuranose 1,6-bisphosphate(4-) + phosphate <=> diphosphate(3-) + beta-D-fructofuranose 6-phosphate(2-)  (intracellular)
   Genes: GU3_01390 or GU3_09270 or GU3_10580 or MetaCyc_GI6E_2198_MONOMER

10. D-mannose-6-phosphate aldose-ketose-isomerase (MNXR35641_i), EC 5.3.1.8
   beta-D-fructofuranose 6-phosphate(2-) <=> D-mannopyranose 6-phosphate(2-)  (intracellular)
   Genes: MetaCyc_GI6E_3046_MONOMER

11. D-mannose 6-phosphate 1,6-phosphomutase (MNXR4351_i), EC 5.4.2.8
   alpha-D-mannose 1-phosphate(2-) <=> D-mannopyranose 6-phosphate(2-)  (intracellular)
   Genes: GU3_14765 or MetaCyc_GI6E_3056_MONOMER

12. beta-D-fructose-2,6-bisphosphate 2-phosphohydrolase (MNXR35756_i), EC 3.1.3.25, 3.1.3.46
   H2O + beta-D-fructofuranose 2,6-bisphosphate(4-) <=> beta-D-fructofuranose 6-phosphate(2-) + phosphate  (intracellular)
   Genes: MetaCyc_GI6E_2174_MONOMER

13. GTP:alpha-D-mannose-1-phosphate guanylyltransferase (MNXR3412_i), EC 2.7.7.13
   H(+) + GTP + alpha-D-mannose 1-phosphate(2-) <=> diphosphate(3-) + GDP-alpha-D-mannose  (intracellular)
   Genes: MetaCyc_GI6E_3046_MONOMER

14. GDP:D-mannose-1-phosphate guanylyltransferase (MNXR55693_i), EC 2.7.7.22
   H(+) + GDP-alpha-D-mannose + phosphate <=> H(+) + GDP(2-) + alpha-D-mannose 1-phosphate(2-)  (intracellular)
   Genes: MetaCyc_GI6E_3046_MONOMER

Genes: GU3_13045, MetaCyc_GI6E_2708_MONOMER, GU3_10575, MetaCyc_GI6E_2197_MONOMER, GU3_10580, GU3_01390, GU3_09270, MetaCyc_GI6E_2198_MONOMER, MetaCyc_GI6E_283_MONOMER, MetaCyc_GI6E_1928_MONOMER, GU3_11790, GU3_14765, MetaCyc_GI6E_3056_MONOMER, GU3_11795, MetaCyc_GI6E_2446_MONOMER, MetaCyc_GI6E_3046_MONOMER, MetaCyc_GI6E_2174_MONOMER